A KEGG organism pathway
Organism: Pseudomonas triclosanedens (Prokaryotes > Bacteria > other Gammaproteobacteria > Pseudomonas)
Projected from a reference pathway through KEGG orthologs, so not all of it need apply to this organism.
Only part of this genome's gene assignments is listed here.

[Reactions]
  3-Oxo-OPC8-CoA => OPC6-CoA. OPC6-CoA + Acetyl-CoA <=> CoA + 3-Oxo-OPC8-CoA (R07891, EC 2.3.1.16). Catalysed by acetyl-CoA acyltransferase: OU419_12880, fadA (OU419_19620), OU419_20680.
  3-Oxo-OPC6-CoA => OPC4-CoA. OPC4-CoA + Acetyl-CoA <=> CoA + 3-Oxo-OPC6-CoA (R07895, EC 2.3.1.16). Catalysed by acetyl-CoA acyltransferase: OU419_12880, fadA, OU419_20680.
  3-Oxo-OPC4-CoA => (+)-7-Isojasmonic acid CoA. (+)-7-Isojasmonic acid CoA + Acetyl-CoA <=> CoA + 3-Oxo-OPC4-CoA (R07899, EC 2.3.1.16). Catalysed by acetyl-CoA acyltransferase: OU419_12880, fadA, OU419_20680.

This pathway is alpha-Linolenic acid metabolism - Pseudomonas triclosanedens.
KEGG pathway ptrl00592
Class: Metabolism > Lipid metabolism
